One subsystem of EMBL GEMs Chitinophaga arvensicola DSM 3695, a genome-scale metabolic model of Chitinophaga arvensicola DSM 3695: 3 reactions and 2 genes.
The model file names no subsystems; reactions are grouped by the subsystem or pathway that their identifiers have in BiGG, VMH, KEGG or MetaCyc, so a group may be only a fragment of its pathway.

1. HPA permease
   H+ [periplasm] + 3 Hydroxyphenylacetic acid [periplasm] -> H+ [cytosol] + 3 Hydroxyphenylacetic acid [cytosol]
   Genes: WP_089900535.1

2. HPA monooxygenase, EC 1.14.14.9
   H+ + NADH + O2 + 3 Hydroxyphenylacetic acid -> H2O + NAD+ + 3-4-Dihydroxyphenylacetate  (cytosol)

3. Phenylacetic acid transport via outer membrane porin
   Phenylacetic acid [extracellular space] <-> Phenylacetic acid [periplasm]
   Genes: WP_089889081.1

Genes: WP_089900535.1, WP_089889081.1

Subsystem: Aromatic Acid Breakdown